Organism: Tatumella ptyseos ATCC 33301
Category: Metabolite Pathway / Metabolic
Propagated by homology from SMP0000829

Summary
Serine biosynthesis is a major metabolic pathway in E. coli. Its end product, serine, is not only used in protein synthesis, but also as a precursor for the biosynthesis of glycine, cysteine, tryptophan, and phospholipids. In addition, it directly or indirectly serves as a source of one-carbon units for the biosynthesis of various compounds. The biosynthesis of serine starts with 3-phosphoglyceric acid being metabolized by a NAD driven D-3-phosphoglycerate dehydrogenase / α-ketoglutarate reductase resulting in the release of a NADH, a hydrogen ion and a phosphohydroxypyruvic acid. The latter compound then interacts with an L-glutamic acid through a 3-phosphoserine aminotransferase / phosphohydroxythreonine aminotransferase resulting in oxoglutaric acid and DL-D-phosphoserine. The DL-D-phosphoserine can also be imported into the cytoplasm through a phosphonate ABC transporter. The DL-D-phosphoserine is dephosphorylated by interacting with a water molecule through a phosphoserine phosphatase resulting in the release of a phosphate and an L-serine L-serine is then metabolized by being dehydrated through either a L-serine dehydratase 2 or a L-serine dehydratase 1 resulting in the release of a water molecule, a hydrogen ion and a 2-aminoacrylic acid. The latter compound is an isomer of a 2-iminopropanoate which reacts spontaneously with a water molecule and a hydrogen ion resulting in the release of Ammonium and pyruvic acid. Pyruvic acid then interacts with a coenzyme A through a NAD driven pyruvate dehydrogenase complex resulting in the release of a NADH, a carbon dioxide and an acetyl-CoA.

Proteins
Serine transporter; D-3-phosphoglycerate dehydrogenase; Aminotransferase; Phosphoserine phosphatase; Histidine kinase; Amino acid transporter; Pyruvate dehydrogenase

Genes in the diagram
yqeG, mioC

Compounds and other labels in the diagram
2-Aminoacrylic acid; 2-iminopropanoate; 3-Phosphoglyceric acid; 4Fe-4S; Acetyl-CoA; Adenosine diphosphate; Adenosine triphosphate; Ammonium; Carbon dioxide; Coenzyme A; DL-O-Phosphoserine; Hydrogen Ion; L-Glutamic acid; L-Serine; NAD; NADH; Oxoglutaric acid; Phosphate; Phosphohydroxypyruvic acid; Protein; Pyruvic acid; Water

Reactions among these elements
1. 2-Aminoacrylic acid => 2-iminopropanoate
2. 2-iminopropanoate + Water + Hydrogen Ion => Ammonium + Pyruvic acid
3. NAD + Coenzyme A + Pyruvic acid => Acetyl-CoA + Carbon dioxide + NADH
4. DL-O-Phosphoserine + Water => Phosphate + L-Serine; enzyme: phosphoserine phosphatase
5. 3-Phosphoglyceric acid + NAD <=> Phosphohydroxypyruvic acid + NADH; enzyme: D-3-phosphoglycerate dehydrogenase

Pathway: Serine Biosynthesis and Metabolism (SMP0644240, PW340090)